Organism: Carboxydothermus hydrogenoformans Z-2901. Proteins placed by automatic annotation (unreviewed entries).

Sub-pathway: IMP from 5-formamido-1-(5-phospho-D-ribosyl)imidazole-4-carboxamide
Step 1 of 1: IMP cyclohydrolase (EC 3.5.4.10); phosphoribosylaminoimidazolecarboxamide formyltransferase (EC 2.1.2.3). Genes: purH (CHY_1078, Q3AD60)
  IMP + H2O = 5-formamido-1-(5-phospho-D-ribosyl)imidazole-4-carboxamide [RHEA:18445]
  (6R)-10-formyltetrahydrofolate + 5-amino-1-(5-phospho-beta-D-ribosyl)imidazole-4-carboxamide = 5-formamido-1-(5-phospho-D-ribosyl)imidazole-4-carboxamide + (6S)-5,6,7,8-tetrahydrofolate [RHEA:22192]

Sub-pathway: N(1)-(5-phospho-D-ribosyl)glycinamide from 5-phospho-alpha-D-ribose 1-diphosphate
Step 1 of 2: amidophosphoribosyltransferase (EC 2.4.2.14). Genes: purF (CHY_1075, Q3AD63)
  5-phospho-beta-D-ribosylamine + L-glutamate + diphosphate = 5-phospho-alpha-D-ribose 1-diphosphate + L-glutamine + H2O [RHEA:14905]
Step 2 of 2: phosphoribosylamine--glycine ligase (EC 6.3.4.13). Genes: purD (CHY_1079, Q3AD59)
  5-phospho-beta-D-ribosylamine + glycine + ATP = N(1)-(5-phospho-beta-D-ribosyl)glycinamide + ADP + phosphate + H(+) [RHEA:17453]

Sub-pathway: N(2)-formyl-N(1)-(5-phospho-D-ribosyl)glycinamide from N(1)-(5-phospho-D-ribosyl)glycinamide (10-formyl THF route)
Step 1 of 1: phosphoribosylglycinamide formyltransferase 1 (EC 2.1.2.2). Genes: purN (CHY_1077, Q3AD61)
  N(1)-(5-phospho-beta-D-ribosyl)glycinamide + (6R)-10-formyltetrahydrofolate = N(2)-formyl-N(1)-(5-phospho-beta-D-ribosyl)glycinamide + (6S)-5,6,7,8-tetrahydrofolate + H(+) [RHEA:15053]

Sub-pathway: 5-amino-1-(5-phospho-D-ribosyl)imidazole from N(2)-formyl-N(1)-(5-phospho-D-ribosyl)glycinamide
Step 1 of 2: phosphoribosylformylglycinamidine synthase (EC 6.3.5.3). Genes: purS (CHY_1072, Q3AD66)
  N(2)-formyl-N(1)-(5-phospho-beta-D-ribosyl)glycinamide + L-glutamine + ATP + H2O = 2-formamido-N(1)-(5-O-phospho-beta-D-ribosyl)acetamidine + L-glutamate + ADP + phosphate + H(+) [RHEA:17129]

Sub-pathway: 5-amino-1-(5-phospho-D-ribosyl)imidazole-4-carboxylate from 5-amino-1-(5-phospho-D-ribosyl)imidazole (N5-CAIR route)
Step 2 of 2: 5-(carboxyamino)imidazole ribonucleotide mutase (EC 5.4.99.18). Genes: purE (CHY_1069, Q3AD69)
  5-carboxyamino-1-(5-phospho-D-ribosyl)imidazole + H(+) = 5-amino-1-(5-phospho-D-ribosyl)imidazole-4-carboxylate [RHEA:13193]

Sub-pathway: 5-amino-1-(5-phospho-D-ribosyl)imidazole-4-carboxamide from 5-amino-1-(5-phospho-D-ribosyl)imidazole-4-carboxylate
Step 1 of 2: phosphoribosylaminoimidazolesuccinocarboxamide synthase (EC 6.3.2.6). Genes: purC (CHY_1071, Q3AD67)
  5-amino-1-(5-phospho-D-ribosyl)imidazole-4-carboxylate + L-aspartate + ATP = (2S)-2-[5-amino-1-(5-phospho-beta-D-ribosyl)imidazole-4-carboxamido]succinate + ADP + phosphate + 2 H(+) [RHEA:22628]
Step 2 of 2: adenylosuccinate lyase (EC 4.3.2.2). Genes: purB (CHY_1070, Q3AD68)
  N(6)-(1,2-dicarboxyethyl)-AMP = fumarate + AMP [RHEA:16853]
  (2S)-2-[5-amino-1-(5-phospho-beta-D-ribosyl)imidazole-4-carboxamido]succinate = 5-amino-1-(5-phospho-beta-D-ribosyl)imidazole-4-carboxamide + fumarate [RHEA:23920]

Pathway: IMP biosynthesis via de novo pathway (purine metabolism) in Carboxydothermus hydrogenoformans Z-2901.
